# Phytohormone action > signalling peptides > NCRP (non-cysteine-rich-peptide) category > phytosulfokine activity

Organism: Carica papaya
Source: MapMan bin assignment (PLAZA 5.0)

Phytohormone action > signalling peptides > NCRP (non-cysteine-rich-peptide) category > phytosulfokine activity > pythosulfokine precursor polypeptide (PSK) (3):
Cpa.g.sc5.75, Cpa.g.c33491, Cpa.g.sc53.4

Identifier: 11.10.1.2
Parent bin: Phytohormone action > signalling peptides > NCRP (non-cysteine-rich-peptide) category
Child terms with annotated genes: Phytohormone action > signalling peptides > NCRP (non-cysteine-rich-peptide) category > phytosulfokine activity > pythosulfokine precursor polypeptide (PSK) (3)
